A KEGG organism pathway
Organism: Daphnia magna (water flea) (Eukaryotes > Animals > other Arthropods > Crustaceans)
The steps and any description are KEGG's general ones. This genome's genes are matched to them by orthology.

Reaction sequence 1
Step 1: [Protein]-L-serine => (Xyl)1 (Ser)1. UDP-D-xylose + [Protein]-L-serine <=> UDP + G00154 (R05925, EC 2.4.2.26). Catalysed by protein xylosyltransferase: oxt (116918876).
Step 2: (Xyl)1 (Ser)1 => (Gal)1 (Xyl)1 (Ser)1. UDP-D-galactose + G00154 <=> UDP + G00155 (R05926, EC 2.4.1.133). Catalysed by xylosylprotein 4-beta-galactosyltransferase: 116928256.
Step 3: (Gal)1 (Xyl)1 (Ser)1 => (Gal)2 (Xyl)1 (Ser)1. UDP-D-galactose + G00155 <=> UDP + G00156 (R05927, EC 2.4.1.134). Catalysed by galactosylxylosylprotein 3-beta-galactosyltransferase: beta3GalTII (116916453).
Step 4: (Gal)2 (Xyl)1 (Ser)1 => (Gal)2 (GlcA)1 (Xyl)1 (Ser)1. UDP-D-glucuronate + G00156 <=> UDP + G00157 (R05928, EC 2.4.1.135). Catalysed by galactosylgalactosylxylosylprotein 3-beta-glucuronosyltransferase 3: GlcAT-I (116916001).

Reaction sequence 2
Step 1: (Gal)2 (GlcA)1 (Xyl)1 (Ser)1 => (Gal)2 (GalNAc)1 (GlcA)1 (Xyl)1 (Ser)1. UDP-N-acetyl-D-galactosamine + G00157 <=> UDP + G00158 (R05929, EC 2.4.1.174). Catalysed by chondroitin sulfate N-acetylgalactosaminyltransferase 1/2: Csgalnact (116932720).
Step 2: (Gal)2 (GalNAc)1 (GlcA)1 (Xyl)1 (Ser)1 => (Gal)2 (GalNAc)1 (GlcA)2 (Xyl)1 (Ser)1. UDP-D-glucuronate + G00158 <=> UDP + G00159 (R05931, EC 2.4.1.226). Catalysed by chondroitin polymerizing factor: Chpf (116918414); chondroitin sulfate synthase: Chsy (116926756).
Step 3: (Gal)2 (GalNAc)1 (GlcA)2 (Xyl)1 (Ser)1 => (Gal)2 (GalNAc)2 (GlcA)2 (Xyl)1 (Ser)1. UDP-N-acetyl-D-galactosamine + G00159 <=> UDP + G00160 (R05932, EC 2.4.1.175). Catalysed by chondroitin polymerizing factor: Chpf; chondroitin sulfate synthase: Chsy.

Other genes on the map
- 116925443: carbohydrate sulfotransferase 11 isoform X1 [K01017; EC 2.8.2.5]

The pathway described above: Glycosaminoglycan biosynthesis - chondroitin sulfate / dermatan sulfate - Daphnia magna (water flea)
KEGG pathway dmk00532
Class: Metabolism > Glycan biosynthesis and metabolism

Modules complete in this genome
- Glycosaminoglycan biosynthesis, linkage tetrasaccharide (M00057)
- Glycosaminoglycan biosynthesis, chondroitin sulfate backbone (M00058)
